A KEGG organism pathway
Organism: Aotus nancymaae (Ma's night monkey) (Eukaryotes > Animals > Mammals > Primates)
Derived from the reference map by orthology, which does not show that the pathway is active here.

[Interactions and regulation (reference wiring, genes placed by orthology)]
TRH activates TRHR.
TRHR activates GNA11 group (GNA11, GNB1, GNB2, GNB5, GNG3, GNG4, GNG5, GNG8, GNG10, GNG11, GNG12, GNG13, GNGT1, GNGT2, 105725245 [GNAQ], 110567674 [GNG5], 105712010 [GNG10]).
GNA11 group activates PLCB1 group (PLCB1, PLCB4, PLCB2, PLCB3).
NPPA activates NPR1 and NPR3.
NPR1 activates 3',5'-Cyclic GMP.
3',5'-Cyclic GMP activates PRKG1/PRKG2.
NPR3 activates GNAI1 group (GNAI1, GNAI2, GNAI3, GNAO1, GNB1, GNB2, GNB5, GNG3, GNG4, GNG5, GNG8, GNG10, GNG11, GNG12, GNG13, GNGT1, GNGT2, 110567674 [GNG5], 105712010 [GNG10]).
GNAI1 group inhibits ADCY1 group (ADCY1, ADCY2, ADCY3, ADCY4, ADCY5, ADCY6, ADCY7, ADCY8, ADCY9).
ADCY1 group activates 3',5'-Cyclic AMP.
3',5'-Cyclic AMP activates PRKACB group (PRKACB, PRKACG, PRKACA, 105718960 [PKA], 105731947 [PKA]).
Urodilatin activates NPR3 and NPR1.
GHRH activates GHRHR.
GHRHR activates GNB1 group (GNB1, GNB2, GNB5, GNG3, GNG4, GNG5, GNG8, GNG10, GNG11, GNG12, GNG13, GNGT1, GNGT2, 105727565 [GNAS], 105727567 [GNAS], 110567674 [GNG5], 105712010 [GNG10]).
GNB1 group activates ADCY1 group.
SST activates SSTR1 group (SSTR1, SSTR2, SSTR3, SSTR4, SSTR5).
SSTR1 group activates GNAI1 group.
GNRH1/GNRH2 activates GNRHR/105730634 [GNRHR].
GNRHR/105730634 [GNRHR] activates GNA11 group and GNB1 group.
CRH group (CRH, UCN, UCN3, UCN2) activates CRHR1/CRHR2.
CRHR1/CRHR2 activates GNA11 group, GNAI1 group and GNB1 group.
NPPB activates NPR1 and NPR3.
NPPC activates NPR2 and NPR3.
NPR2 activates 3',5'-Cyclic GMP.
L-Noradrenaline/L-Adrenaline activates ADRA1A/ADRA1B/ADRA1D, ADRA2A/ADRA2B/ADRA2C and ADRB1/ADRB2/ADRB3.
ADRB1/ADRB2/ADRB3 activates GNB1 group and GNAI1 group.
ADRA2A/ADRA2B/ADRA2C activates GNAI1 group.
ADRA1A/ADRA1B/ADRA1D activates GNA11 group.
HCRT activates HCRTR1/HCRTR2.
HCRTR1/HCRTR2 activates GNA11 group and GNB1 group.
PRLH activates PRLHR.
PRLHR activates GNA11 group and GNAI1 group.
AGT activates AGTR1 and AGTR2.
AGTR2 activates GNAI1 group.
GNAI1 group activates NOS1.
AGTR1 activates GNA11 group.
HAMP inhibits SLC40A1.
Dopamine activates DRD1/DRD5, DRD2/DRD3/DRD4 and the complex of DRD1 + DRD2.
DRD2/DRD3/DRD4 activates GNAI1 group.
DRD1/DRD5 activates GNB1 group.
DRD1 activates GNA11 group.
DRD1 binds DRD2.
OXT activates OXTR.
OXTR activates GNA11 group.
AVP activates AVPR1A/AVPR1B and AVPR2.
AVPR2 activates GNA11 group.
AVPR1A/AVPR1B activates GNB1 group.
MCHR1/MCHR2 activates GNA11 group and GNAI1 group.
IGF1/IGF2 activates IGF1R.
IGF1R activates IRS1/IRS2/IRS4.
IRS1/IRS2/IRS4 activates PIK3CB group (PIK3CB, PIK3CA, PIK3CD, PIK3R3, PIK3R2, PIK3R1).
INS activates INSR.
INSR activates IRS1/IRS2/IRS4.
GCG activates GCGR.
GCGR activates GNB1 group and GNA11 group.
PENK/PDYN activates OPRD1 group (OPRD1, OPRK1, OPRM1, OPRL1).
OPRD1 group activates GNA11 group and GNAI1 group.
TSHB/CGA activates TSHR.
TSHR activates GNB1 group and GNA11 group.
110568898 [GH] group (110568898 [GH], 135271675 [GH], 135271676 [GH], 135271677 [GH], 135271678 [GH], 135271707 [GH], 135271710 [GH]) activates GHR.
GHR activates JAK2.
JAK2 activates 105711173 [STAT5A]/105711172 [STAT5B].
beta-Endorphin activates OPRD1 group.
IAPP activates CALCR.
CALCR activates GNB1 group.
EPO activates EPOR.
EPOR activates JAK2.
GHRL activates GHSR.
GHSR activates GNB1 group and GNA11 group.
FSHB/CGA activates FSHR.
FSHR activates GNB1 group.
3',5'-Cyclic AMP activates RAPGEF3/RAPGEF4.
CGA activates LHCGR.
LHCGR activates GNB1 group and GNA11 group.
alpha-Melanotropin/beta-Melanotropin/gamma-Melanotropin activates MC2R/MC3R/MC4R.
MC2R/MC3R/MC4R activates GNB1 group, GNAI1 group and GNA11 group.
Corticotropin activates MC2R/MC3R/MC4R.
GAST activates CCKBR.
CCKBR activates GNA11 group and GNA12 group (GNA12, GNA13, GNB1, GNB2, GNB5, GNG3, GNG4, GNG5, GNG8, GNG10, GNG11, GNG12, GNG13, GNGT1, GNGT2, 110567674 [GNG5], 105712010 [GNG10]).
GNA12 group activates RHOA/105716793 [RHOA].
GUCA2A/GUCA2B activates GUCY2C.
GUCY2C activates 3',5'-Cyclic GMP.
CCK activates CCKAR/CCKBR.
CCKAR/CCKBR activates GNA11 group and GNA12 group.
GIP activates GIPR.
GIPR activates GNB1 group.
PRL activates PRLR.
PRLR activates JAK2.
JAK2 activates STAT3/105711173 [STAT5A]/105711172 [STAT5B].
Triiodothyronine activates THRA/THRB.
VIP activates VIPR1.
VIPR1 activates GNB1 group, GNAI1 group and GNA11 group.
Glucagon-like peptide 1 activates GLP1R.
GLP1R activates GNB1 group and GNA11 group.
CALCB/105720227 [CALC] activates CALCR.
CALCR activates GNAI1 group and GNA11 group.
Triiodothyronine activates ITGAV/ITGB3.
ITGAV/ITGB3 activates PLCB1 group and SRC.
Thyroxine activates ITGAV/ITGB3.
Calcitonin gene-related peptide 1/Calcitonin gene-related peptide 2 activates CALCR.
MLN activates MLNR.
AMH activates AMHR2.
AMHR2 activates SMAD1/SMAD5/SMAD9.
AMHR2 binds ACVR1/BMPR1A/BMPR1B.
SMAD1/SMAD5/SMAD9 activates SMAD4.
Estradiol-17beta activates ESR1/ESR2 and GPER1.
GPER1 activates GNB1 group.
ESR1/ESR2 activates SRC.
SRC activates PIK3CB group.
PTH activates PTH1R.
PTH1R activates GNA11 group and GNB1 group.
ADIPOQ activates ADIPOR1/ADIPOR2.
ADIPOR1/ADIPOR2 activates APPL1.
APPL1 activates STK11.
LEP activates 105710357 [LEPR].
105710357 [LEPR] activates JAK2.
THPO activates MPL.
MPL activates JAK2.

[Genes]
PIK3CB (105716473): phosphatidylinositol 4,5-bisphosphate 3-kinase catalytic subunit beta isoform isoform X1 [K00922; EC 2.7.1.153]
PIK3CA (105730820): phosphatidylinositol 4,5-bisphosphate 3-kinase catalytic subunit alpha isoform isoform X1 [K00922; EC 2.7.1.153]
PIK3CD (105731758): phosphatidylinositol 4,5-bisphosphate 3-kinase catalytic subunit delta isoform isoform X1 [K00922; EC 2.7.1.153]
DIO1 (105710370): type I thyroxine 5'-deiodinase [K01562; EC 1.21.99.4]
PIK3R3 (105705018): phosphatidylinositol 3-kinase regulatory subunit gamma isoform X1 [K02649]
PIK3R2 (105711016): phosphatidylinositol 3-kinase regulatory subunit beta isoform X1 [K02649]
PIK3R1 (105723946): phosphatidylinositol 3-kinase regulatory subunit alpha isoform X1 [K02649]
ADRA1A (105705332): adrenergic receptor alpha-1A [K04135]
ADRA1B (105723186): adrenergic receptor alpha-1B [K04136]
ADRA1D (105719341): adrenergic receptor alpha-1D [K04137]
ADRA2A (105715789): adrenergic receptor alpha-2A [K04138]
ADRA2B (105711879): adrenergic receptor alpha-2B [K04139]
ADRA2C (105705260): adrenergic receptor alpha-2C [K04140]
ADRB1 (110569502): adrenergic receptor beta-1 [K04141]
ADRB2 (105719106): adrenergic receptor beta-2 [K04142]
ADRB3 (105733525): adrenergic receptor beta-3 [K04143]
DRD1 (105726800): dopamine receptor D1 [K04144]
DRD2 (105729718): dopamine receptor D2 [K04145]
DRD3 (105725000): dopamine receptor D3 [K04146]
DRD4 (105719802): dopamine receptor D4 [K04147]
AGTR1 (105706627): (RefSeq) type-1 angiotensin II receptor [K04166]
AGTR2 (105733836): angiotensin II receptor type 2 [K04167]
CCKAR (105730891): cholecystokinin A receptor [K04194]
CCKBR (105720330): cholecystokinin B receptor [K04195]
MC2R (105730995): melanocortin 2 receptor [K04200]
MC3R (105727410): melanocortin 3 receptor [K04201]
MC4R (105712953): melanocortin 4 receptor [K04202]
OPRD1 (105708520): delta-type opioid receptor [K04213]
OPRK1 (105710565): kappa-type opioid receptor [K04214]
OPRM1 (105717016): mu-type opioid receptor [K04215]
OPRL1 (105708877): nociceptin receptor [K04216]
SSTR1 (105728725): somatostatin receptor 1 [K04217]
SSTR2 (105718168): somatostatin receptor 2 [K04218]
SSTR3 (105733748): somatostatin receptor 3 [K04219]
SSTR4 (105724654): somatostatin receptor 4 [K04220]
SSTR5 (105728391): somatostatin receptor 5 [K04221]
AVPR1A (105712034): arginine vasopressin receptor 1A [K04226]
AVPR1B (105722002): arginine vasopressin receptor 1B [K04227]
AVPR2 (105707109): arginine vasopressin receptor 2 [K04228]
OXTR (105730050): oxytocin receptor [K04229]
HCRTR1 (105708571): hypocretin (orexin) receptor 1 [K04238]
HCRTR2 (105709647): hypocretin (orexin) receptor 2 [K04239]
GPER1 (105729946): G-protein coupled estrogen receptor 1 [K04246]
FSHR (105726160): follicle stimulating hormone receptor [K04247]
LHCGR (105726159): lutropin-choriogonadotropic hormone receptor [K04248]
TSHR (105734159): thyrotropin receptor [K04249]
105730634: gonadotropin-releasing hormone receptor [K04280]
GNRHR (105731588): gonadotropin-releasing hormone receptor [K04280]
TRHR (105710825): thyrotropin-releasing hormone receptor [K04282]
GHSR (105727045): growth hormone secretagogue receptor [K04284]
PRLHR (105714198): prolactin releasing hormone receptor [K04314]
MCHR1 (105721826): melanin-concentrating hormone receptor 1 [K04320]
PRKACB (105710314): cAMP-dependent protein kinase catalytic subunit beta isoform X1 [K04345; EC 2.7.11.11]
PRKACG (105718555): LOW QUALITY PROTEIN: cAMP-dependent protein kinase catalytic subunit gamma [K04345; EC 2.7.11.11]
105718960: protein kinase A [K04345; EC 2.7.11.11]
PRKACA (105720944): cAMP-dependent protein kinase catalytic subunit alpha isoform X1 [K04345; EC 2.7.11.11]
105731947: protein kinase A [K04345; EC 2.7.11.11]
GNA12 (105719502): guanine nucleotide-binding protein subunit alpha-12 [K04346]
GNG12 (105710373): guanine nucleotide-binding protein G(I)/G(S)/G(O) subunit gamma-12 [K04347]
RAPGEF4 (105724053): (RefSeq) rap guanine nucleotide exchange factor 4 isoform X5 [K04351]
JAK2 (105718739): Janus kinase 2 [K04447; EC 2.7.10.2]
SMAD4 (105725296): mothers against decapentaplegic homolog 4 [K04501]
105716793: transforming protein RhoA [K04513]
RHOA (105727691): (RefSeq) transforming protein RhoA [K04513]
INS (105719893): insulin [K04526]
INSR (105705813): insulin receptor [K04527; EC 2.7.10.1]
GNAO1 (105714057): guanine nucleotide-binding protein G(o) subunit alpha [K04534]
GNB1 (105727783): guanine nucleotide-binding protein G(I)/G(S)/G(T) subunit beta-1 [K04536]
GNB2 (105732582): guanine nucleotide-binding protein G(I)/G(S)/G(T) subunit beta-2 [K04537]
GNB5 (105710008): guanine nucleotide-binding protein subunit beta-5 [K04539]
GNG3 (105718654): guanine nucleotide-binding protein G(I)/G(S)/G(O) subunit gamma-3 [K04540]
GNG4 (105722390): guanine nucleotide-binding protein G(I)/G(S)/G(O) subunit gamma-4 [K04541]
GNG5 (105710285): guanine nucleotide-binding protein G(I)/G(S)/G(O) subunit gamma-5 [K04542]
110567674: guanine nucleotide-binding protein G(I)/G(S)/G(O) subunit gamma-5-like [K04542]
GNG8 (110567822): guanine nucleotide-binding protein G(I)/G(S)/G(O) subunit gamma-8 [K04544]
105712010: guanine nucleotide-binding protein G(I)/G(S)/G(O) subunit gamma-10 [K04545]
GNG10 (110568560): guanine nucleotide-binding protein G(I)/G(S)/G(O) subunit gamma-10 [K04545]
GNG11 (105716208): guanine nucleotide-binding protein G(I)/G(S)/G(O) subunit gamma-11 [K04546]
GNG13 (110569179): guanine nucleotide-binding protein G(I)/G(S)/G(O) subunit gamma-13 [K04547]
GNGT1 (105716209): guanine nucleotide-binding protein G(T) subunit gamma-T1 [K04548]
GNGT2 (105716951): guanine nucleotide-binding protein G(I)/G(S)/G(O) subunit gamma-T2 [K04549]
CALCR (105716299): calcitonin receptor [K04576]
CRHR1 (105711245): corticotropin releasing hormone receptor 1 [K04578]
CRHR2 (105732861): corticotropin releasing hormone receptor 2 [K04579]
GIPR (105713024): gastric inhibitory polypeptide receptor [K04580]
GLP1R (105725344): glucagon-like peptide 1 receptor [K04581]
GCGR (105717514): glucagon receptor [K04583]
GHRHR (105732864): growth hormone releasing hormone receptor [K04584]
PTH1R (105707527): parathyroid hormone receptor 1 [K04585]
VIPR1 (105722549): vasoactive intestinal peptide receptor 1 [K04589]
GNAI1 (105726943): guanine nucleotide-binding protein G(i) subunit alpha [K04630]
GNAI2 (105727720): guanine nucleotide-binding protein G(i) subunit alpha [K04630]
GNAI3 (105727858): guanine nucleotide-binding protein G(i) subunit alpha [K04630]
105727565: guanine nucleotide-binding protein G(s) subunit alpha [K04632]
105727567: guanine nucleotide-binding protein G(s) subunit alpha [K04632]
105725245: guanine nucleotide-binding protein G(q) subunit alpha [K04634]
GNA11 (105706181): guanine nucleotide-binding protein subunit alpha-11 [K04635]
GNA13 (105718196): guanine nucleotide-binding protein subunit alpha-13 [K04639]
AMH (105705902): anti-mullerian hormone [K04665]
AMHR2 (105715868): anti-mullerian hormone receptor type-2 [K04672; EC 2.7.11.30]
BMPR1A (105731046): bone morphogenetic protein receptor type-1A [K04673; EC 2.7.11.30]
ACVR1 (105719002): activin receptor type-1 [K04675; EC 2.7.11.30]
SMAD1 (105718336): mothers against decapentaplegic homolog 1 [K04676]
STAT3 (105711264): signal transducer and activator of transcription 3 [K04692]
MCHR2 (105711429): melanin-concentrating hormone receptor 2 [K05054]
105710357: leptin receptor [K05062]
EPOR (105706216): erythropoietin receptor [K05079]
GHR (105704541): growth hormone receptor [K05080]
PRLR (105722476): prolactin receptor [K05081]
MPL (105705158): thrombopoietin receptor [K05082]
IGF1R (105707635): insulin-like growth factor 1 receptor [K05087; EC 2.7.10.1]
CCK (105722552): cholecystokinin [K05226]
POMC (105717891): proopiomelanocortin [K05228]
SST (105729903): somatostatin [K05237]
AVP (105719066): arginine vasopressin [K05242]
OXT (105719117): oxytocin-neurophysin 1 [K05243]
HCRT (110568890): hypocretin (orexin) neuropeptide [K05246]
FSHB (105717389): follitropin subunit beta [K05250]
TSHB (105727010): thyrotropin subunit beta [K05251]
GNRH1 (105705397): gonadotropin-releasing hormone [K05252]
GNRH2 (105711412): gonadotropin-releasing hormone [K05252]
TRH (105731433): thyrotropin-releasing hormone [K05253]
GHRL (105730552): ghrelin [K05254]
CRH (105724853): corticotropin-releasing hormone [K05256]
UCN3 (105710859): urocortin 2/3 [K05257]
UCN2 (105727661): urocortin 2/3 [K05257]
GIP (105717064): gastric inhibitory polypeptide [K05258]
GCG (105708864): glucagon [K05259]
GHRH (105719029): growth hormone-releasing hormone [K05260]
PTH (105720087): parathyroid hormone [K05261]
VIP (105717147): vasoactive intestinal peptide [K05264]
MLN (105723499): motilin [K05265]
MLNR (105725912): motilin receptor [K05266]
PRLH (105704676): prolactin-releasing peptide [K05269]
LEP (105732100): leptin [K05424]
EPO (105732546): erythropoietin [K05437]
110568898: somatotropin-like [K05438]
135271675: somatotropin-like [K05438]
135271676: somatotropin-like [K05438]
135271677: somatotropin-like [K05438]
135271678: somatotropin-like [K05438]
135271707: somatotropin-like isoform X1 [K05438]
135271710: somatotropin-like isoform X1 [K05438]
PRL (105721459): prolactin [K05439]
IGF1 (105728706): insulin-like growth factor I isoform X1 [K05459]
THRA (105717039): thyroid hormone receptor alpha [K05547]
SRC (105719155): proto-oncogene tyrosine-protein kinase Src isoform X1 [K05704; EC 2.7.10.2]
DRD5 (105727229): dopamine receptor D5 [K05840]
PLCB1 (105719088): 1-phosphatidylinositol 4,5-bisphosphate phosphodiesterase beta-1 isoform X1 [K05858; EC 3.1.4.11]
PLCB4 (105719371): 1-phosphatidylinositol 4,5-bisphosphate phosphodiesterase beta-4 isoform X1 [K05858; EC 3.1.4.11]
PLCB2 (105724146): 1-phosphatidylinositol 4,5-bisphosphate phosphodiesterase beta-2 isoform X1 [K05858; EC 3.1.4.11]
PLCB3 (105724477): 1-phosphatidylinositol 4,5-bisphosphate phosphodiesterase beta-3 isoform X1 [K05858; EC 3.1.4.11]
ITGAV (105731940): (RefSeq) integrin alpha-V [K06487]
ITGB3 (105711374): (RefSeq) integrin beta-3 [K06493]
THPO (105720844): thrombopoietin [K06854]
IRS2 (105709100): insulin receptor substrate 2 [K07187]
ADIPOQ (105729895): adiponectin [K07296]
ADIPOR1 (105722166): adiponectin receptor [K07297]
ADIPOR2 (105733739): adiponectin receptor [K07297]
STK11 (105705962): serine/threonine-protein kinase 11 [K07298; EC 2.7.11.1]
PRKG1 (105727594): cGMP-dependent protein kinase 1 [K07376; EC 2.7.11.12]
RAPGEF3 (105721841): Rap guanine nucleotide exchange factor 3 [K08014]
IAPP (105705763): islet amyloid polypeptide [K08039]
ADCY1 (105721461): adenylate cyclase type 1 [K08041; EC 4.6.1.1]
ADCY2 (105732981): adenylate cyclase type 2 [K08042; EC 4.6.1.1]
ADCY3 (105717935): adenylate cyclase type 3 isoform X1 [K08043; EC 4.6.1.1]
ADCY4 (105727843): adenylate cyclase type 4 isoform X1 [K08044; EC 4.6.1.1]
ADCY5 (105733651): adenylate cyclase type 5 isoform X2 [K08045; EC 4.6.1.1]
ADCY6 (105709451): adenylate cyclase type 6 isoform X3 [K08046; EC 4.6.1.1]
ADCY7 (105730804): adenylate cyclase type 7 [K08047; EC 4.6.1.1]
ADCY8 (105723783): adenylate cyclase type 8 isoform X1 [K08048; EC 4.6.1.1]
ADCY9 (105709814): adenylate cyclase type 9 isoform X1 [K08049; EC 4.6.1.1]
SLC16A10 (105707477): (RefSeq) monocarboxylate transporter 10 [K08187]
SLC16A2 (105719624): (RefSeq) monocarboxylate transporter 8 [K08231]
THRB (105705602): thyroid hormone receptor beta [K08362]
CGA (105711484): glycoprotein hormones alpha chain [K08522]
ESR1 (105717168): estrogen receptor alpha [K08550]
ESR2 (105725188): estrogen receptor beta [K08551]
APPL1 (105722941): (RefSeq) DCC-interacting protein 13-alpha isoform X1 [K08733]
SLCO1C1 (105713882): (RefSeq) solute carrier organic anion transporter family member 1C1 isoform X1 [K08747]
AGT (105722357): angiotensinogen [K09821]
105711173: signal transducer and activator of transcription 5A [K11223]
105711172: signal transducer and activator of transcription 5B [K11224]
GUCY2C (105713837): heat-stable enterotoxin receptor [K12320; EC 4.6.1.2]
NPR1 (105733626): atrial natriuretic peptide receptor 1 [K12323; EC 4.6.1.2]
NPR2 (105724597): atrial natriuretic peptide receptor 2 [K12324; EC 4.6.1.2]
NPR3 (105722462): atrial natriuretic peptide clearance receptor [K12325]
105720227: calcitonin [K12332]
CALCB (105720228): calcitonin [K12332]
NPPA (105731777): natriuretic peptide A [K12334]
NPPB (105731729): natriuretic peptide B [K12335]
NPPC (105704699): natriuretic peptide C [K12336]
NOS1 (105728826): nitric-oxide synthase, brain [K13240; EC 1.14.13.39]
BMPR1B (105707028): bone morphogenetic protein receptor type-1B [K13578; EC 2.7.11.30]
GAST (105711352): gastrin [K13768]
IGF2 (105719892): insulin-like growth factor 2 [K13769]
SLC40A1 (105725148): (RefSeq) solute carrier family 40 member 1 isoform X2 [K14685]
HEPHL1 (105711901): hephaestin [K14735; EC 1.16.3.1]
HEPH (105722994): hephaestin [K14735; EC 1.16.3.1]
PDYN (105719298): (RefSeq) proenkephalin-B [K15840]
IRS1 (105712891): insulin receptor substrate 1 [K16172]
SMAD5 (105706082): mothers against decapentaplegic homolog 5 [K16790]
SMAD9 (105726213): mothers against decapentaplegic homolog 9 [K16791]
IRS4 (105716928): insulin receptor substrate 4 [K17446]
DIO2 (105734158): type II thyroxine 5'-deiodinase [K17904; EC 1.21.99.4]
PENK (105724889): (RefSeq) proenkephalin-A [K18832]
PRKG2 (105713365): cGMP-dependent protein kinase 2 [K19477; EC 2.7.11.12]
HAMP (105707244): hepcidin [K23106]
UCN (105733121): urocortin [K23142]
GUCA2A (105704971): guanylate cyclase activator 2 [K25556]
GUCA2B (105704991): guanylate cyclase activator 2 [K25556]

This pathway is Hormone signaling - Aotus nancymaae (Ma's night monkey).
KEGG pathway anan04081
Class: Environmental Information Processing > Signaling molecules and interaction
